Organism: Candidatus Phycosocius bacilliformis. Proteins placed by automatic annotation (unreviewed entries).

Sub-pathway: L-glutamate and succinate from L-arginine
Step 2 of 5: N-succinylarginine dihydrolase (EC 3.5.3.23). Genes: astB (PbB2_00291, A0A2P2E6D9)
  N(2)-succinyl-L-arginine + 2 H2O + 2 H(+) = N(2)-succinyl-L-ornithine + 2 NH4(+) + CO2 [RHEA:19533]

Pathway: L-arginine degradation via AST pathway (amino-acid degradation) in Candidatus Phycosocius bacilliformis.
